RNA processing > RNA modification > RNA 5'-end processing > RNA 5'-end capping > mRNA cap methyltransferase
Arabidopsis thaliana, MapMan bin assignment (MapMan store resource 532)

Identifier: 16.2.1.1.2
Parent bin: RNA processing > RNA modification > RNA 5'-end processing > RNA 5'-end capping

Genes assigned to this bin (2):
- AT3G20650 (mRNA capping enzyme family protein)
- AT3G52210 (S-adenosyl-L-methionine-dependent methyltransferases superfamily protein)
